MapMan bin: Protein biosynthesis > ribosome biogenesis > large ribosomal subunit (LSU) > LSU proteome > component RPL38
Species: Petunia axillaris
Database: MapMan bin assignment (PLAZA 5.0)
Identifier: 17.1.2.1.41
Parent bin: Protein biosynthesis > ribosome biogenesis > large ribosomal subunit (LSU) > LSU proteome

Genes assigned to this bin (3):
- Peaxi162Scf00253g00512
- Peaxi162Scf00296g00811
- Peaxi162Scf00627g00008
